A KEGG organism pathway
Organism: Devosia salina (Prokaryotes > Bacteria > Alphaproteobacteria > Devosia)
Derived from the reference map by orthology, which does not show that the pathway is active here.

## Reactions
* Succinate semialdehyde => Succinate. Succinate semialdehyde + NAD+ + H2O <=> Succinate + NADH + H+ (R00713, EC 1.2.1.16). Catalysed by succinate-semialdehyde dehydrogenase / glutarate-semialdehyde dehydrogenase: K1X15_11095, K1X15_15480.
* Succinate semialdehyde => Succinate. Succinate semialdehyde + NADP+ + H2O <=> Succinate + NADPH + H+ (R00714, EC 1.2.1.16, 1.2.1.79). Catalysed by succinate-semialdehyde dehydrogenase / glutarate-semialdehyde dehydrogenase: K1X15_11095, K1X15_15480.
* L-Glutamate <=> Ammonia + 2-Oxoglutarate. L-Glutamate + NAD+ + H2O <=> 2-Oxoglutarate + Ammonia + NADH + H+ (R00243, EC 1.4.1.2). Catalysed by glutamate dehydrogenase: K1X15_05490.
* L-Glutamate <=> Ammonia + 2-Oxoglutarate. L-Glutamate + NADP+ + H2O <=> 2-Oxoglutarate + Ammonia + NADPH + H+ (R00248, EC 1.4.1.13, 1.4.1.4). Catalysed by glutamate dehydrogenase (NADP+): K1X15_18895; glutamate synthase (NADPH) large chain: gltB (K1X15_17300); glutamate synthase (NADPH) small chain: K1X15_17305.
* L-Glutamine + 2-Oxoglutarate => L-Glutamate. 2 L-Glutamate + NADP+ <=> L-Glutamine + 2-Oxoglutarate + NADPH + H+ (R00114, EC 1.4.1.13). Catalysed by glutamate synthase (NADPH) large chain: gltB; glutamate synthase (NADPH) small chain: K1X15_17305.
* L-Glutamate => L-Glutamine. ATP + L-Glutamate + Ammonia <=> ADP + Orthophosphate + L-Glutamine (R00253, EC 6.3.1.2). Catalysed by glutamine synthetase: glnA (K1X15_07775), K1X15_09825, K1X15_00150.
* L-Glutamine => Ammonia + L-Glutamate. L-Glutamine + H2O <=> L-Glutamate + Ammonia (R00256, EC 3.5.1.2, 6.3.5.5). Catalysed by carbamoyl-phosphate synthase large subunit: carB (K1X15_13985); carbamoyl-phosphate synthase small subunit: carA (K1X15_13825); phosphoribosylformylglycinamidine synthase subunit PurQ / glutaminase: purQ (K1X15_11220).
* L-Glutamine => Carbamoyl phosphate. 2 ATP + L-Glutamine + HCO3- + H2O <=> 2 ADP + Orthophosphate + L-Glutamate + Carbamoyl phosphate (R00575, EC 6.3.5.5). Catalysed by carbamoyl-phosphate synthase large subunit: carB; carbamoyl-phosphate synthase small subunit: carA.
* L-Glutamine => D-Glucosamine 6-phosphate. L-Glutamine + D-Fructose 6-phosphate <=> L-Glutamate + D-Glucosamine 6-phosphate (R00768, EC 2.6.1.16). Catalysed by glutamine---fructose-6-phosphate transaminase (isomerizing): K1X15_06035, glmS (K1X15_09120).
* L-Glutamine => 5-Phosphoribosylamine. 5-Phosphoribosylamine + Diphosphate + L-Glutamate <=> L-Glutamine + 5-Phospho-alpha-D-ribose 1-diphosphate + H2O (R01072, EC 2.4.2.14). Catalysed by amidophosphoribosyltransferase: purF (K1X15_05805).
* (S)-1-Pyrroline-5-carboxylate <=> L-Glutamate. (S)-1-Pyrroline-5-carboxylate + NAD+ + 2 H2O <=> L-Glutamate + NADH + H+ (R00707, EC 1.2.1.88). Catalysed by RHH-type transcriptional regulator, proline utilization regulon repressor / proline dehydrogenase / delta 1-pyrroline-5-carboxylate dehydrogenase: putA (K1X15_04485).
* (S)-1-Pyrroline-5-carboxylate <=> L-Glutamate. (S)-1-Pyrroline-5-carboxylate + NADP+ + 2 H2O <=> L-Glutamate + NADPH + H+ (R00708, EC 1.2.1.88). Catalysed by RHH-type transcriptional regulator, proline utilization regulon repressor / proline dehydrogenase / delta 1-pyrroline-5-carboxylate dehydrogenase: putA.
* L-Alanine => Pyruvate. L-Alanine + Glyoxylate <=> Pyruvate + Glycine (R00369, EC 2.6.1.44). Catalysed by alanine-glyoxylate transaminase / serine-glyoxylate transaminase / serine-pyruvate transaminase: K1X15_11285.
* L-Aspartate <=> Oxaloacetate. L-Aspartate + 2-Oxoglutarate <=> Oxaloacetate + L-Glutamate (R00355, EC 2.6.1.1). Catalysed by aspartate aminotransferase: K1X15_14080; aspartate aminotransferase: K1X15_02495.
* L-Aspartate => Oxaloacetate. L-Aspartate + H2O + Oxygen <=> Oxaloacetate + Ammonia + Hydrogen peroxide (R00357, EC 1.4.3.16). Catalysed by L-aspartate oxidase: K1X15_17355.
* L-Aspartate <=> D-Aspartate (R00491, EC 5.1.1.13). Catalysed by aspartate racemase: K1X15_17010.
* L-Aspartate => N6-(1,2-Dicarboxyethyl)-AMP. GTP + IMP + L-Aspartate <=> GDP + Orthophosphate + N6-(1,2-Dicarboxyethyl)-AMP (R01135, EC 6.3.4.4). Catalysed by adenylosuccinate synthase: K1X15_16585.
* N6-(1,2-Dicarboxyethyl)-AMP => Fumarate. N6-(1,2-Dicarboxyethyl)-AMP <=> Fumarate + AMP (R01083, EC 4.3.2.2). Catalysed by adenylosuccinate lyase: purB (K1X15_11170).
* L-Aspartate => N-Carbamoyl-L-aspartate. Carbamoyl phosphate + L-Aspartate <=> Orthophosphate + N-Carbamoyl-L-aspartate (R01397, EC 2.1.3.2). Catalysed by aspartate carbamoyltransferase catalytic subunit: K1X15_08580.
* L-Aspartate => N-(L-Arginino)succinate. ATP + L-Citrulline + L-Aspartate <=> AMP + Diphosphate + N-(L-Arginino)succinate (R01954, EC 6.3.4.5). Catalysed by argininosuccinate synthase: K1X15_19805.
* N-(L-Arginino)succinate => Fumarate. N-(L-Arginino)succinate <=> Fumarate + L-Arginine (R01086, EC 4.3.2.1). Catalysed by argininosuccinate lyase: argH (K1X15_18030).

This pathway is Alanine, aspartate and glutamate metabolism - Devosia salina.
KEGG pathway dsal00250
Class: Metabolism > Amino acid metabolism
